2781983.3 (emmamglass/ProbioticsAndWomensHealth): Methane metabolism
Organism: Brachybacterium epidermidis
10 reactions and 11 genes.
The model file names no subsystems; reactions are grouped by the subsystem or pathway that their identifiers have in BiGG, VMH, KEGG or MetaCyc, so a group may be only a fragment of its pathway.
The model names genes by KEGG entries, such as mig:Metig_1358. These are probably homologs, not this organism's own genes.

1. carbon-monoxide,water:ferredoxin oxidoreductase (rxn33380_c), EC 1.2.7.4
   Reducedferredoxin + CO2 + 3 H+ <-> CO + Oxidizedferredoxin + H2O  (cytosol)
   Genes: mig:Metig_1358 or cthm:CFE_0172

2. Fructose-Bisphosphate Aldolase, Putative (rxn31335_c), EC 4.1.2.13
   Glycerone-phosphate + Glyceraldehyde3-phosphate <-> D-fructose-1,6-bisphosphate  (cytosol)
   Genes: brv:CFK39_05410

3. Fructose-1,6-Bisphosphatase, Putative / D-Fructose-1,6-Bisphosphate 1-Phosphohydrolase, Putative / Fbpase, Putative (rxn31218_c), EC 3.1.3.11
   D-fructose-1,6-bisphosphate + H2O <-> Phosphate + D-fructose-6-phosphate  (cytosol)
   Genes: brv:CFK39_09115

4. Phosphofructokinase (rxn34257_c), EC 2.7.1.11
   ATP + D-fructose-6-phosphate <-> ADP + H+ + D-fructose-1,6-bisphosphate  (cytosol)
   Genes: bfa:Bfae_11020

5. RXN-2962 (rxn38970_c), EC 1.-.-.-, 1.1.1.284
   S-(Hydroxymethyl)glutathione + NAD <-> S-Formylglutathione + NADH + H+  (cytosol)
   Genes: msm:MSMEG_6616

6. S-FORMYLGLUTATHIONE-HYDROLASE-RXN (rxn38706_c), EC 3.1.2.12
   H2O + S-Formylglutathione <-> GSH + Formate + H+  (cytosol)
   Genes: pgi:PG_0425

7. (2S)-Lactyl-2-Diphospho-5'-Guanosine:7,8-Didemethyl-8-Hydroxy-5-Deazariboflavin Lactylphosphotransferase (rxn16235_c), EC 2.7.8.28
   7,8-didemethyl-8-hydroxy-5-deazariboflavin + lactyl-(2)-diphospho-(5')-guanosine -> 10-[(2S,3S,4R)-5-{[(1S)-1-carboxylatoethyl phosphonato]oxy}-2,3,4-trihydroxypentyl]-8-hydroxy- 2,4-dioxo-2H,3H,4H,10H-pyrimido[4,5-b]quinolin-3-ide + H+ + GMP  (cytosol)
   Genes: ccai:NAS2_0477

8. L-glutamate:coenzyme F420-0 ligase (GDP-forming) (rxn16236_c), EC 6.3.2.31
   10-[(2S,3S,4R)-5-{[(1S)-1-carboxylatoethyl phosphonato]oxy}-2,3,4-trihydroxypentyl]-8-hydroxy- 2,4-dioxo-2H,3H,4H,10H-pyrimido[4,5-b]quinolin-3-ide + L-Glutamate + GTP -> Coenzyme F420-1 + Phosphate + GDP + H+  (cytosol)
   Genes: brr:C1N80_08530 or cphy:B5808_11995

9. L-glutamate:coenzyme F420-1 ligase (GDP-forming) (rxn16237_c), EC 6.3.2.34
   Coenzyme F420-1 + L-Glutamate + GTP -> Coenzyme F420 + Phosphate + GDP + H+  (cytosol)
   Genes: brr:C1N80_08530 or cphy:B5808_11995

10. 5,10-methylenetetrahydromethanopterin:glycine hydroxymethyltransferase (rxn15964_c), EC 2.1.2.-, 2.1.2.1
   H4MPT + L-Serine <-> 5,10-Methylenetetrahydromethanopterin + H2O + Glycine  (cytosol)
   Genes: brv:CFK39_03060